# Taurine and hypotaurine metabolism - Streptomyces cathayae
KEGG pathway scay00430
Organism: Streptomyces cathayae (Prokaryotes > Bacteria > Actinomycetota > Streptomyces)
Genes are placed on KEGG's reference pathway by orthology. The organism may not use every step.
Only part of this genome's gene assignments is listed here.
Class: Metabolism > Metabolism of other amino acids

Reactions:
  Acetyl-CoA <=> Acetyl phosphate. Acetyl-CoA + Orthophosphate <=> CoA + Acetyl phosphate (R00230, EC 2.3.1.8). Catalysed by phosphate acetyltransferase: pta (PYS65_11175).
  L-Cysteate => Taurine. L-Cysteate <=> Taurine + CO2 (R01682, EC 4.1.1.15). Catalysed by glutamate decarboxylase: PYS65_16120.
  L-Glutamate => 2-Oxoglutarate. L-Glutamate + NAD+ + H2O <=> 2-Oxoglutarate + Ammonia + NADH + H+ (R00243, EC 1.4.1.2). Catalysed by glutamate dehydrogenase: PYS65_21960.
  Taurine => 5-L-Glutamyl-taurine. (5-L-Glutamyl)-peptide + Taurine <=> Peptide + 5-L-Glutamyl-taurine (R01687, EC 2.3.2.2). Catalysed by gamma-glutamyltranspeptidase / glutathione hydrolase: ggt (PYS65_05775).
  L-Alanine <=> Pyruvate. L-Alanine + NAD+ + H2O <=> Pyruvate + Ammonia + NADH + H+ (R00396, EC 1.4.1.1). Catalysed by alanine dehydrogenase: ald (PYS65_28615).
  3-Sulfino-L-alanine => Hypotaurine. 3-Sulfino-L-alanine <=> Hypotaurine + CO2 (R02466, EC 4.1.1.15). Catalysed by glutamate decarboxylase: PYS65_16120.

Modules complete in this genome:
  Phosphate acetyltransferase-acetate kinase pathway, acetyl-CoA => acetate (M00579)
